Organism: Solanum tuberosum
Source: MapMan bin assignment (PLAZA 5.0)

Genes assigned to this bin (1):
- LOC102580244 (peroxisome biogenesis factor 10)

MapMan bin: Protein translocation > peroxisome > importomer translocation system > receptor polyubiquitination system > component Pex10
Identifier: 23.4.1.4.2
Parent bin: Protein translocation > peroxisome > importomer translocation system > receptor polyubiquitination system
